A KEGG organism pathway
Organism: Paenibacillus thiaminolyticus (Prokaryotes > Bacteria > Bacilli > Paenibacillus)
Projected from a reference pathway through KEGG orthologs, so not all of it need apply to this organism.
Only part of this genome's gene assignments is listed here.

## Reactions
Propenoyl-CoA <=> 3-Hydroxypropionyl-CoA. 3-Hydroxypropionyl-CoA <=> Propenoyl-CoA + H2O (R03045, EC 4.2.1.17). Catalysed by enoyl-CoA hydratase: NDS46_05035.
3-Oxopropanoate => Acetyl-CoA. 3-Oxopropanoate + CoA + NAD+ <=> Acetyl-CoA + CO2 + NADH + H+ (R00705, EC 1.2.1.18, 1.2.1.27). Catalysed by malonate-semialdehyde dehydrogenase (acetylating) / methylmalonate-semialdehyde dehydrogenase: NDS46_04010.
3-Oxopropanoate => Acetyl-CoA. 3-Oxopropanoate + CoA + NADP+ <=> Acetyl-CoA + CO2 + NADPH + H+ (R00706, EC 1.2.1.18). Catalysed by malonate-semialdehyde dehydrogenase (acetylating) / methylmalonate-semialdehyde dehydrogenase: NDS46_04010.
beta-Alanine => Pantothenate. ATP + (R)-Pantoate + beta-Alanine <=> AMP + Diphosphate + Pantothenate (R02473, EC 6.3.2.1). Catalysed by pantoate--beta-alanine ligase: panC (NDS46_17625).
L-Aspartate => beta-Alanine. L-Aspartate <=> beta-Alanine + CO2 (R00489, EC 4.1.1.11). Catalysed by aspartate 1-decarboxylase: NDS46_17620.
3-Aminopropanal => beta-Alanine. 3-Aminopropanal + NAD+ + H2O <=> beta-Alanine + NADH + H+ (R00904, EC 1.2.1.3). Catalysed by aldehyde dehydrogenase (NAD+): NDS46_06965, NDS46_13855.
4-Aminobutyraldehyde => 4-Aminobutanoate. 4-Aminobutyraldehyde + NAD+ + H2O <=> 4-Aminobutanoate + NADH + H+ (R02549, EC 1.2.1.3). Catalysed by aldehyde dehydrogenase (NAD+): NDS46_06965, NDS46_13855.

This pathway is beta-Alanine metabolism - Paenibacillus thiaminolyticus.
KEGG pathway pthi00410
Class: Metabolism > Metabolism of other amino acids
